Organism: Allomeiothermus silvanus DSM 9946. Proteins placed by automatic annotation (unreviewed entries).

Member: glucose-1-phosphate adenylyltransferase (EC 2.7.7.27). Genes: glgC (Mesil_0806, D7BBS3)
  alpha-D-glucose 1-phosphate + ATP + H(+) = ADP-alpha-D-glucose + diphosphate [RHEA:12120]
Member: starch synthase (EC 2.4.1.21). Genes: glgA (Mesil_0810, D7BBS7)
  [(1->4)-alpha-D-glucosyl](n) + ADP-alpha-D-glucose = [(1->4)-alpha-D-glucosyl](n+1) + ADP + H(+) [RHEA:18189]

Pathway: glycogen biosynthesis (glycan biosynthesis) in Allomeiothermus silvanus DSM 9946.
